Multi-process regulation > Rop-GTPase regulatory system > ROP-activating protein (RopGAP)
Lotus japonicus, MapMan bin assignment (PLAZA 5.0)

Identifier: 27.4.2
Parent bin: Multi-process regulation > Rop-GTPase regulatory system

Genes assigned to this bin (9):
- Lj1g0000734
- Lj1g0006063
- Lj1g0016865
- Lj1g0021278
- Lj3g0004471
- Lj3g0024254
- Lj3g0026873
- Lj5g0012928
- LjContig00564g0014509
